Pathway: Sphingolipid metabolism - Onychostoma macrolepis
KEGG pathway omc00600
Organism: Onychostoma macrolepis (Eukaryotes > Animals > Fishes > Cypriniformes)
Derived from the reference map by orthology, which does not show that the pathway is active here.
Class: Metabolism > Lipid metabolism

Sphingosine biosynthesis (module M00099, complete in this genome)
1. Palmitoyl-CoA => 3-Dehydrosphinganine. Palmitoyl-CoA + L-Serine <=> 3-Dehydrosphinganine + CoA + CO2 (R01281, EC 2.3.1.50). Catalysed by serine palmitoyltransferase: sptlc2a (131523445), sptlc1 (131548525), sptlc3 (131551866), sptlc2b (131527319).
2. 3-Dehydrosphinganine => Sphinganine. Sphinganine + NADP+ <=> 3-Dehydrosphinganine + NADPH + H+ (R02978, EC 1.1.1.102). Catalysed by 3-dehydrosphinganine reductase: kdsr (131554147).
3. Sphinganine => Dihydroceramide. Acyl-CoA + Sphinganine <=> CoA + Dihydroceramide (R06517, EC 2.3.1.291, 2.3.1.297, 2.3.1.298, 2.3.1.299). Catalysed by sphingoid base N-stearoyltransferase: cers1 (131529974); sphingoid base N-palmitoyltransferase: cers6 (131547412), cers5 (131529797); very-long-chain ceramide synthase: cers4a (131531429), cers2a (131525771), cers4b (131550791), cers2b (131522032); very-long-chain ceramide synthase / ultra-long-chain ceramide synthase: cers3b (131524944).
4. Dihydroceramide => N-Acylsphingosine. Dihydroceramide + 2 Ferrocytochrome b5 + Oxygen + 2 H+ <=> N-Acylsphingosine + 2 Ferricytochrome b5 + 2 H2O (R06519, EC 1.14.19.17). Catalysed by sphingolipid 4-desaturase/C4-monooxygenase: degs2 (131523113), degs1 (131551930).
5. N-Acylsphingosine => Sphingosine. N-Acylsphingosine + H2O <=> Fatty acid + Sphingosine (R01494, EC 3.5.1.23). Catalysed by alkaline ceramidase: acer2 (131544747), acer1 (131545911); acid ceramidase: asah1a (131553380), asah1b (131553986); neutral ceramidase: asah2 (131551307).

Lactosylceramide biosynthesis (module M00066, complete in this genome)
1. N-Acylsphingosine => Glucosylceramide. UDP-glucose + N-Acylsphingosine <=> UDP + Glucosylceramide (R01497, EC 2.4.1.80). Catalysed by ceramide glucosyltransferase: ugcg (131548332).
2. Glucosylceramide => Lactosylceramide. Glucosylceramide + UDP-alpha-D-galactose <=> Lactosylceramide + UDP (R03354, EC 2.4.1.274). Catalysed by beta-1,4-galactosyltransferase 6: b4galt6 (131527018); beta-1,4-galactosyltransferase 5: b4galt5 (131532519).

Sphingosine degradation (module M00100, complete in this genome)
1. Sphingosine => Sphingosine 1-phosphate. Sphingosine + ATP <=> Sphingosine 1-phosphate + ADP (R01926, EC 2.7.1.91). Catalysed by sphingosine kinase: 131535881, sphk2 (131521990).
2. Sphingosine 1-phosphate => Ethanolamine phosphate. Sphingosine 1-phosphate <=> Ethanolamine phosphate + Hexadecenal (R06516, EC 4.1.2.27). Catalysed by sphinganine-1-phosphate aldolase: sgpl1 (131552628).

Sulfoglycolipids biosynthesis, ceramide/1-alkyl-2-acylglycerol => sulfatide/seminolipid (module M00067, complete in this genome)
1. N-Acylsphingosine => Galactosylceramide. UDP-alpha-D-galactose + N-Acylsphingosine <=> UDP + Galactosylceramide (R01500, EC 2.4.1.47). Catalysed by ceramide galactosyltransferase: ugt8 (131549221).
2. Galactosylceramide => Sulfatide. 3'-Phosphoadenylyl sulfate + Galactosylceramide <=> Adenosine 3',5'-bisphosphate + Sulfatide (R04017, EC 2.8.2.11). Catalysed by galactosylceramide sulfotransferase: gal3st1b (131548052), gal3st1a (131541766), 131537758.
3. New starting compound: 1-Alkyl-2-acylglycerol => Galactosyl-1-alkyl-2-acylglycerol. 1-Alkyl-2-acylglycerol + UDP-alpha-D-galactose <=> Galactosyl-1-alkyl-2-acylglycerol + UDP (R10804, EC 2.4.1.47). Catalysed by ceramide galactosyltransferase: ugt8.
4. Galactosyl-1-alkyl-2-acylglycerol => Seminolipid. 3'-Phosphoadenylyl sulfate + Galactosyl-1-alkyl-2-acylglycerol <=> Adenosine 3',5'-bisphosphate + Seminolipid (R10805, EC 2.8.2.11). Catalysed by galactosylceramide sulfotransferase: gal3st1b, gal3st1a, 131537758.

Further reactions
* Dihydroceramide => Sphinganine. Dihydroceramide + H2O <=> Fatty acid + Sphinganine (R06518, EC 3.5.1.23). Catalysed by dihydroceramidase: acer3 (131548659); acid ceramidase: asah1a, asah1b; neutral ceramidase: asah2.
* Sphinganine => Sphinganine 1-phosphate. ATP + Sphinganine <=> ADP + Sphinganine 1-phosphate (R02976, EC 2.7.1.91). Catalysed by sphingosine kinase: 131535881, sphk2.
* Sphinganine 1-phosphate => Ethanolamine phosphate. Sphinganine 1-phosphate <=> Ethanolamine phosphate + Hexadecanal (R02464, EC 4.1.2.27). Catalysed by sphinganine-1-phosphate aldolase: sgpl1.
* Sphinganine 1-phosphate => Sphinganine. Sphinganine 1-phosphate + H2O <=> Sphinganine + Orthophosphate (R06520, EC 3.1.3.4). Catalysed by phospholipid phosphatase: plpp2b (131531205), plpp1a (131547865), plpp3 (131527200), ppap2d (131536414), plpp2a (131521135), plpp1b (131545668); sphingosine-1-phosphate phosphatase 1: sgpp1b (131552456); sphingosine-1-phosphate phosphotase 2: sgpp2 (131520364).
* Phytoceramide => Phytosphingosine. Phytoceramide + H2O <=> Fatty acid + Phytosphingosine (R06528, EC 3.5.1.23). Catalysed by acid ceramidase: asah1a, asah1b; neutral ceramidase: asah2.
* N-Acylsphingosine => Ceramide 1-phosphate. ATP + N-Acylsphingosine <=> ADP + Ceramide 1-phosphate (R01495, EC 2.7.1.138). Catalysed by ceramide kinase: zgc:158263 (131532271), cerk (131539365).
* Ceramide 1-phosphate => N-Acylsphingosine. Ceramide 1-phosphate + H2O <=> N-Acylsphingosine + Orthophosphate (R06522, EC 3.1.3.4). Catalysed by phospholipid phosphatase: plpp2b, plpp1a, plpp3, ppap2d, plpp2a, plpp1b; sphingosine-1-phosphate phosphatase 1: sgpp1b; sphingosine-1-phosphate phosphotase 2: sgpp2.
* Galactosylceramide => N-Acylsphingosine. Galactosylceramide + H2O <=> D-Galactose + N-Acylsphingosine (R03617, EC 3.2.1.46). Catalysed by galactosylceramidase: galcb (131523743), galca (131527443).
* Sphingomyelin => N-Acylsphingosine. Sphingomyelin + H2O <=> N-Acylsphingosine + Choline phosphate (R02541, EC 3.1.4.12). Catalysed by sphingomyelin phosphodiesterase: smpd1 (131548814); sphingomyelin phosphodiesterase 2: smpd2a (131531509), smpd2b (131541806); sphingomyelin phosphodiesterase 3: smpd3 (131534821), smpd5 (131522229); sphingomyelin phosphodiesterase 4: smpd4 (131528470); ectonucleotide pyrophosphatase/phosphodiesterase family member 7: 131551068, 131551070, zgc:153896 (131526765).
* N-Acylsphingosine <=> Sphingomyelin. N-Acylsphingosine + Phosphatidylcholine <=> Sphingomyelin + 1,2-Diacyl-sn-glycerol (R08969, EC 2.7.8.27). Catalysed by sphingomyelin synthase / ceramide phosphoethanolamine synthase / phosphatidylethanolamine phospholipase C: sgms1a (131522890), sgms1b (131550655), sgms2a (131543491).
* N-Acylsphingosine => Ceramide phosphoethanolamine. Phosphatidylethanolamine + N-Acylsphingosine <=> Ceramide phosphoethanolamine + 1,2-Diacyl-sn-glycerol (R13541, EC 2.7.8.48). Catalysed by sphingomyelin synthase / ceramide phosphoethanolamine synthase / phosphatidylethanolamine phospholipase C: sgms1a, sgms1b, sgms2a.
* Digalactosylceramide => Galactosylceramide. Digalactosylceramide + H2O <=> Galactosylceramide + D-Galactose (R04019, EC 3.2.1.22). Catalysed by alpha-galactosidase: gla (131553423).
* Sulfatide => Galactosylceramide. Sulfatide + H2O <=> Galactosylceramide + Sulfate (R04856, EC 3.1.6.8). Catalysed by arylsulfatase A: arsa (131524910).
* Digalactosylceramide => Digalactosylceramide sulfate. 3'-Phosphoadenylyl sulfate + Digalactosylceramide <=> Adenosine 3',5'-bisphosphate + Digalactosylceramide sulfate (R05105, EC 2.8.2.11). Catalysed by galactosylceramide sulfotransferase: gal3st1b, gal3st1a, 131537758.
* Sphingosine => N-Acylsphingosine. Acyl-CoA + Sphingosine <=> CoA + N-Acylsphingosine (R01496, EC 2.3.1.291, 2.3.1.297, 2.3.1.298, 2.3.1.299). Catalysed by sphingoid base N-stearoyltransferase: cers1; sphingoid base N-palmitoyltransferase: cers6, cers5; very-long-chain ceramide synthase: cers4a, cers2a, cers4b, cers2b; very-long-chain ceramide synthase / ultra-long-chain ceramide synthase: cers3b.
* Sphingosine => Psychosine. UDP-alpha-D-galactose + Sphingosine <=> UDP + Psychosine (R01928, EC 2.4.1.47). Catalysed by ceramide galactosyltransferase: ugt8.
* Psychosine => Sphingosine. Psychosine + H2O <=> D-Galactose + Sphingosine (R13179, EC 3.2.1.46). Catalysed by galactosylceramidase: galcb, galca.
* Glucosylceramide => N-Acylsphingosine. Glucosylceramide + H2O <=> D-Glucose + N-Acylsphingosine (R01498, EC 3.2.1.45). Catalysed by glucosylceramidase: gba1 (131521501); non-lysosomal glucosylceramidase: gba2 (131544126).
* Lactosylceramide => Glucosylceramide. Lactosylceramide + H2O <=> Glucosylceramide + D-Galactose (R03355, EC 3.2.1.23). Catalysed by beta-galactosidase: glb1 (131548036).
* Lactosylceramide => Lactosylceramide sulfate. 3'-Phosphoadenylyl sulfate + Lactosylceramide <=> Adenosine 3',5'-bisphosphate + Lactosylceramide sulfate (R12960, EC 2.8.2.11). Catalysed by galactosylceramide sulfotransferase: gal3st1b, gal3st1a, 131537758.
* Lactosylceramide sulfate => Lactosylceramide. Lactosylceramide sulfate + H2O <=> Lactosylceramide + Sulfate (R12961, EC 3.1.6.8). Catalysed by arylsulfatase A: arsa.
* Lactosylceramide sulfate => Gangliotriaosylceramide-II3 sulfate. UDP-N-acetyl-D-galactosamine + Lactosylceramide sulfate <=> UDP + Gangliotriaosylceramide-II3 sulfate (R12962, EC 2.4.1.92). Catalysed by (N-Acetylneuraminyl)-galactosylglucosylceramide N-acetylgalactosaminyltransferase: b4galnt1a (131531907), b4galnt1b (131542433).
* Gangliotriaosylceramide-II3 sulfate => Lactosylceramide sulfate. Gangliotriaosylceramide-II3 sulfate + H2O <=> Lactosylceramide sulfate + N-Acetyl-D-galactosamine (R12963, EC 3.2.1.52). Catalysed by hexosaminidase: hexb (131541757), hexa (131534902).
* Sphingosine 1-phosphate => Sphingosine. Sphingosine 1-phosphate + H2O <=> Sphingosine + Orthophosphate (R06521, EC 3.1.3.4). Catalysed by phospholipid phosphatase: plpp2b, plpp1a, plpp3, ppap2d, plpp2a, plpp1b; sphingosine-1-phosphate phosphatase 1: sgpp1b; sphingosine-1-phosphate phosphotase 2: sgpp2.
* GM4 => Galactosylceramide. Galactosylceramide + N-Acetylneuraminate <=> GM4 + H2O (R04018, EC 3.2.1.18). Catalysed by sialidase-1: neu1 (131525930), 131526200; sialidase-2/3/4: neu4 (131520671), 131528857, neu3.1 (131528858), neu3.2 (131528859).
* Globoside => alpha-D-Galactosyl-(1->4)-beta-D-galactosyl-(1->4)-beta-D-glucosyl-(1<->1)-ceramide. alpha-D-Galactosyl-(1->4)-beta-D-galactosyl-(1->4)-beta-D-glucosyl-(1<->1)-ceramide + N-Acetyl-D-galactosamine <=> Globoside + H2O (R04184, EC 3.2.1.52). Catalysed by hexosaminidase: hexb, hexa.
* alpha-D-Galactosyl-(1->4)-beta-D-galactosyl-(1->4)-beta-D-glucosyl-(1<->1)-ceramide => Lactosylceramide. alpha-D-Galactosyl-(1->4)-beta-D-galactosyl-(1->4)-beta-D-glucosyl-(1<->1)-ceramide + H2O <=> D-Galactose + Lactosylceramide (R03618, EC 3.2.1.22). Catalysed by alpha-galactosidase: gla.
* D-Galactosyl-N-acetyl-D-galactosaminyl-(N-acetylneuraminyl)-D-galactosyl-D-glucosylceramide => N-Acetyl-D-galactosaminyl-(N-acetylneuraminyl)-D-galactosyl-D-glucosylceramide. D-Galactosyl-N-acetyl-D-galactosaminyl-(N-acetylneuraminyl)-D-galactosyl-D-glucosylceramide + H2O <=> N-Acetyl-D-galactosaminyl-(N-acetylneuraminyl)-D-galactosyl-D-glucosylceramide + D-Galactose (R04633, EC 3.2.1.23). Catalysed by beta-galactosidase: glb1.
* N-Acetyl-D-galactosaminyl-(N-acetylneuraminyl)-D-galactosyl-D-glucosylceramide => GM3. N-Acetyl-D-galactosaminyl-(N-acetylneuraminyl)-D-galactosyl-D-glucosylceramide + H2O <=> GM3 + N-Acetyl-D-galactosamine (R04586, EC 3.2.1.52). Catalysed by hexosaminidase: hexb, hexa.
* GM3 => Lactosylceramide. Lactosylceramide + N-Acetylneuraminate <=> GM3 + H2O (R03491, EC 3.2.1.18). Catalysed by sialidase-1: neu1, 131526200; sialidase-2/3/4: neu4, 131528857, neu3.1, neu3.2.
* GA1 => GA2. GA1 + H2O <=> GA2 + D-Galactose (R05112, EC 3.2.1.23). Catalysed by beta-galactosidase: glb1.
* GA2 => Lactosylceramide. GA2 + H2O <=> Lactosylceramide + N-Acetyl-D-galactosamine (R03492, EC 3.2.1.52). Catalysed by hexosaminidase: hexb, hexa.
* D-Glucosylsphingosine => Sphingosine. D-Glucosylsphingosine + H2O <=> D-Glucose + Sphingosine (R13178, EC 3.2.1.45). Catalysed by glucosylceramidase: gba1; non-lysosomal glucosylceramidase: gba2.

Other genes on the map
* 131552872: ganglioside GM2 activator-like [K12383]
* psap (131551839): prosaposin [K12382]

Compounds on the reference map, across all species
L-Serine; Palmitoyl-CoA; N-Acylsphingosine; Sphingosine; Ethanolamine phosphate; Sphingomyelin; Sphinganine; Sphinganine 1-phosphate; Glucosylceramide; Lactosylceramide; Psychosine; Galactosylceramide; 3-Dehydrosphinganine; Ceramide 1-phosphate; D-Glucosylsphingosine; Globoside; Lactosylceramide sulfate; Sphingosyl-phosphocholine; GM3; alpha-D-Galactosyl-(1->4)-beta-D-galactosyl-(1->4)-beta-D-glucosyl-(1<->1)-ceramide; N-Acetyl-D-galactosaminyl-(N-acetylneuraminyl)-D-galactosyl-D-glucosylceramide; D-Galactosyl-N-acetyl-D-galactosaminyl-(N-acetylneuraminyl)-D-galactosyl-D-glucosylceramide; Ceramide 2-aminoethylphosphonate; Ceramide phosphoethanolamine; Sphingosine 1-phosphate; Sulfatide; Digalactosylceramide; Digalactosylceramide sulfate; GM4; GA2; GA1; Dihydroceramide; Phytosphingosine; Phytoceramide; Gangliotriaosylceramide-II3 sulfate

Modules complete in this genome
* Lactosylceramide biosynthesis (M00066)
* Sphingosine biosynthesis (M00099)
* Sphingosine degradation (M00100)
* Sulfoglycolipids biosynthesis, ceramide/1-alkyl-2-acylglycerol => sulfatide/seminolipid (M00067)
* Ceramide biosynthesis (M00094)

Related pathways
* Glycine, serine and threonine metabolism; Glycosphingolipid biosynthesis - lacto and neolacto series; Glycosphingolipid biosynthesis - globo and isoglobo series; Glycosphingolipid biosynthesis - ganglio series
